RNA processing > organelle machinery > RNA modification > C-to-U RNA editing > PPR-type RNA editing factor activities > RNA editing factor (SLO4)
Spirodela polyrhiza, MapMan bin assignment (PLAZA 5.0)

Identifier: 16.11.3.3.4.38
Parent bin: RNA processing > organelle machinery > RNA modification > C-to-U RNA editing > PPR-type RNA editing factor activities

Genes assigned to this bin (1):
- Spipo13G0020500
